Molybdopterin biosynthesis in Microbacterium terrae

Class: Cofactor biosynthesis. Proteins placed by automatic annotation (unreviewed entries).

Member: molybdopterin molybdotransferase (EC 2.10.1.1). Genes: moeA (RS81_03437, A0A0M2H2J5)
  adenylyl-molybdopterin + molybdate = Mo-molybdopterin + AMP + H(+) [RHEA:35047]
Member: GTP 3',8-cyclase (EC 4.1.99.22). Genes: moaA (RS81_03450, A0A0M2GVZ4)
  GTP + AH2 + S-adenosyl-L-methionine = (8S)-3',8-cyclo-7,8-dihydroguanosine 5'-triphosphate + 5'-deoxyadenosine + L-methionine + A + H(+) [RHEA:49576]
Member: cyclic pyranopterin monophosphate synthase (EC 4.6.1.17). Genes: moaC2 (RS81_03436, A0A0M2H283)
  (8S)-3',8-cyclo-7,8-dihydroguanosine 5'-triphosphate = cyclic pyranopterin phosphate + diphosphate [RHEA:49580]
Other members. Genes: mog (RS81_03431, A0A0M2H277)
